Type III secretion system in Paramuribaculum intestinale DSM 100764

Genome GCF_030759015.1 (Bacteroidota); 2 of 37 orthologous groups present.

- MltE, Lytic murein transglycosylase or regulatory protein (may contain LysM/invasin domain), includes type III secretion system proteins IagB/IpgF/YsaH (COG0741): NF347_RS06510 (WP_161553764.1, 543 aa)
- YopM, Type III secretion system effector YopM, contains leucine-rich repeats (COG4886): NF347_RS05825 (WP_107034806.1, 354 aa)
Not found in this genome: FlgN (COG3418), LcrH (COG6021), LcrQ (COG6030), SctA (COG6009), SctB (COG6010), SctD (COG6011), SctE (COG5613), SctF (COG6012), SctG (COG3126), SctI (COG6013), SctJ (COG4669), SctK (COG6014), SctL (COG1317), SctN (COG1157), SctO (COG6015), SctP (COG6016), SctQ (COG1886), SctR (COG4790), SctS (COG4794), SctT (COG4791), SctU (COG4792), SctV (COG4789), SctW (COG6017), SycN (COG6023), TyeA (COG6024), YlqH (COG2257), YopE (COG6025), YopH (COG5599), YopP (COG6026), YopR (COG6028), YopT (COG6029), YscB (COG6020), YscE (COG6019), YscG (COG6018), YscX (COG6022)
